Pathway: Steroid degradation - Spirosoma montaniterrae
KEGG pathway smon00984
Organism: Spirosoma montaniterrae (Prokaryotes > Bacteria > Bacteroidota > Spirosoma)
Projected from a reference pathway through KEGG orthologs, so not all of it need apply to this organism.
Class: Metabolism > Xenobiotics biodegradation and metabolism

Reactions
- 3-[(3aS,4S,5R,7aS)-5-Hydroxy-7a-methyl-1-oxooctahydro-1H-inden-4-yl]-3-oxopropanoyl-CoA => Acetyl-CoA + (3aS,4S,5R,7aS)-5-Hydroxy-7a-methyl-1-oxooctahydro-1H-indene-4-carboxyl-CoA. 3-[(3aS,4S,5R,7aS)-5-Hydroxy-7a-methyl-1-oxooctahydro-1H-inden-4-yl]-3-oxopropanoyl-CoA + CoA <=> (3aS,4S,5R,7aS)-5-Hydroxy-7a-methyl-1-oxooctahydro-1H-indene-4-carboxyl-CoA + Acetyl-CoA (R13479, EC 2.3.1.16). Catalysed by acetyl-CoA acyltransferase: AWR27_18880.
- 9-Carboxy-6-methyl-3,7-dioxononanoyl-CoA => Acetyl-CoA + 7-Carboxy-4-methyl-5-oxoheptanoyl-CoA. 9-Carboxy-6-methyl-3,7-dioxononanoyl-CoA + CoA <=> 7-Carboxy-4-methyl-5-oxoheptanoyl-CoA + Acetyl-CoA (R13483, EC 2.3.1.16). Catalysed by acetyl-CoA acyltransferase: AWR27_18880.
- 3,24-Dioxocholest-4-en-26-oyl-CoA => Propanoyl-CoA + 3-Oxochol-4-en-24-oyl-CoA. 3,24-Dioxocholest-4-en-26-oyl-CoA + CoA <=> 3-Oxochol-4-en-24-oyl-CoA + Propanoyl-CoA (R13467, EC 2.3.1.16). Catalysed by acetyl-CoA acyltransferase: AWR27_18880.
- 3,22-Dioxochol-4-en-24-oyl-CoA => Acetyl-CoA + 3-Oxopregnene-20-carboxyl-CoA. 3,22-Dioxochol-4-en-24-oyl-CoA + CoA <=> 3-Oxopregnene-20-carboxyl-CoA + Acetyl-CoA (R13471, EC 2.3.1.16). Catalysed by acetyl-CoA acyltransferase: AWR27_18880.
